LPS lipid A biosynthesis in Pontimonas salivibrio

Class: Bacterial outer membrane biogenesis. Proteins placed by automatic annotation (unreviewed entries).

Member: UDP-N-acetylglucosamine diphosphorylase (EC 2.7.7.23); glucosamine-1-phosphate N-acetyltransferase (EC 2.3.1.157). Genes: glmU (C3B54_11504, A0A2L2BPA0)
  N-acetyl-alpha-D-glucosamine 1-phosphate + UTP + H(+) = UDP-N-acetyl-alpha-D-glucosamine + diphosphate [RHEA:13509]
  alpha-D-glucosamine 1-phosphate + acetyl-CoA = N-acetyl-alpha-D-glucosamine 1-phosphate + CoA + H(+) [RHEA:13725]
